Organism: Avicennia marina
Source: MapMan bin assignment (PLAZA 5.0)

Factor (1):
MSTRG.20152

Factor (1):
MSTRG.27435

MapMan bin: Chromatin organisation > nucleosome remodeling > other chromatin remodeling activities > Rad54-like group
Identifier: 12.4.8.1
Parent bin: Chromatin organisation > nucleosome remodeling > other chromatin remodeling activities
Child terms with annotated genes: Chromatin organisation > nucleosome remodeling > other chromatin remodeling activities > Rad54-like group > chromatin remodeling factor (RAD54) (1); Chromatin organisation > nucleosome remodeling > other chromatin remodeling activities > Rad54-like group > chromatin remodeling factor (ATRX) (1)
